Organism: Solanum melongena
Source: EggplantCyc enzyme list, placed on PMN pathways by enzyme name (computationally predicted pathway/genome database)

Reactions in order:
1. NADH + H2O => (R)-NADHX (spontaneous)
2. (R)-NADHX => (S)-NADHX (EC 5.1.99.6)
   enzyme: NADHX epimerase, encoded by SME2.5_00110.1_G00017.1, SME2.5_00110.1_G00018.1
3. NADH + H2O => (S)-NADHX (spontaneous)
4. ATP + (S)-NADHX => H+ + phosphate + NADH + ADP (EC 4.2.1.93)
   enzyme: ATP-dependent NADH-hydrate dehydratase, encoded by SME2.5_15999.1_G00001.1, SME2.5_00923.1_G00011.1
   follows step 2

Genes (4): SME2.5_00110.1_G00017.1, SME2.5_00110.1_G00018.1, SME2.5_15999.1_G00001.1, SME2.5_00923.1_G00011.1

This is the pathway NADH repair

Identifier: PWY-6938
Pathway class: Generation of Precursor Metabolites and Energy
Evidence in the reference record: computational

Summary (from the reference record of this pathway):
Studies in the 1950's have shown that glyceraldehyde 3-phosphate dehydrogenase slowly catalyzes the formation of a hydrated form of NADH, called NADHX, from NADH [PMID 13174589]. The equilibrium of this hydration reaction is in favor (100/1) of the hydrated form [PMID 3061454], making the reaction virtually irreversible. In addition, NADHX can be formed spontaneously from NADH under slightly acidic conditions.

NADHX and NADPHX are inhibitors of several dehydrogenases [PMID 9851831] and it is thus important to eliminate them. This is achieved by the enzyme ATP-dependent NAD(P)H-hydrate dehydratase which has been originally described from yeast [Meinhart56]. Upon identification of the yeast enzyme it was found that homologs are found in the overwhelming majority of eukaryotes and prokaryotes. The human and yeast enzymes also accept (S)-NADPHX, with higher maximal activity [PMID 21994945].

Since both (R)-NADHX and (S)-NADHX are formed, but ATP-dependent NAD(P)H-hydrate dehydratase can only accept the S-form, the R form needs to be epimerized to the S-form before it can converted back to NADH. This is achieved by the enzyme NADHX epimerase [PMID 21994945].

While the two enzymes are encoded by two different genes in yeast and humans, in Escherichia coli a single bifunctional protein (encoded by the YjeF gene) is responsible for catalyzing both reactions. However, that protein differs from the eukaryotic proteins by using ADP rather than ATP to drive the dehydration reaction [PMID 21994945].
